# RNA processing > pre-mRNA splicing > spliceosome assembly and disassembly > Intron-Lariat Spliceosome (ILS) complex > component STIPL

Organism: Solanum tuberosum
Source: MapMan bin assignment (PLAZA 5.0)

Genes assigned to this bin (1):
- LOC102601512 (septin and tuftelin-interacting protein 1 homolog 1)

Identifier: 16.2.7.3.2
Parent bin: RNA processing > pre-mRNA splicing > spliceosome assembly and disassembly > Intron-Lariat Spliceosome (ILS) complex
